# RNA biosynthesis > RNA polymerase II-dependent transcription > transcription elongation

Organism: Olea europaea
Source: MapMan bin assignment (PLAZA 5.0)

RNA biosynthesis > RNA polymerase II-dependent transcription > transcription elongation > PAF1C transcription initiation and elongation complex (14):
Oeu001010.1, Oeu001821.1, Oeu008253.1, Oeu016117.1, Oeu018066.1, Oeu022173.1, Oeu023599.1, Oeu026781.2, Oeu041279.1, Oeu042804.1, Oeu042805.1, Oeu050830.1, Oeu051308.2, Oeu054828.1

RNA biosynthesis > RNA polymerase II-dependent transcription > transcription elongation > ELONGATOR transcription elongation complex (7):
Oeu048367.1, Oeu008278.1, Oeu008432.1, Oeu016021.3, Oeu044608.1, Oeu004576.4, Oeu037582.1

RNA biosynthesis > RNA polymerase II-dependent transcription > transcription elongation > SPT4-SPT5 transcription elongation complex (2):
- Oeu002508.1
- Oeu039967.1

RNA biosynthesis > RNA polymerase II-dependent transcription > transcription elongation > SPT6-IWS1 transcription elongation complex (3):
Oeu017089.1 Oeu022996.1 Oeu044234.2

RNA biosynthesis > RNA polymerase II-dependent transcription > transcription elongation > regulatory protein (MINIYO) (1):
- Oeu045082.1

RNA biosynthesis > RNA polymerase II-dependent transcription > transcription elongation > TFIIs transcription elongation factor (2):
Oeu008104.2 Oeu039385.1

Identifier: 15.3.5
Parent bin: RNA biosynthesis > RNA polymerase II-dependent transcription
Child terms with annotated genes: RNA biosynthesis > RNA polymerase II-dependent transcription > transcription elongation > PAF1C transcription initiation and elongation complex (14); RNA biosynthesis > RNA polymerase II-dependent transcription > transcription elongation > ELONGATOR transcription elongation complex (7); RNA biosynthesis > RNA polymerase II-dependent transcription > transcription elongation > SPT4-SPT5 transcription elongation complex (2); RNA biosynthesis > RNA polymerase II-dependent transcription > transcription elongation > SPT6-IWS1 transcription elongation complex (3); RNA biosynthesis > RNA polymerase II-dependent transcription > transcription elongation > regulatory protein (MINIYO) (1); RNA biosynthesis > RNA polymerase II-dependent transcription > transcription elongation > TFIIs transcription elongation factor (2)
